# Taurine and hypotaurine metabolism - Allosaccharopolyspora coralli
KEGG pathway sace00430
Organism: Allosaccharopolyspora coralli (Prokaryotes > Bacteria > Actinomycetota > Allosaccharopolyspora)
Genes are placed on KEGG's reference pathway by orthology. The organism may not use every step.
Class: Metabolism > Metabolism of other amino acids

Reactions:
- Acetyl phosphate <=> Acetate. ATP + Acetate <=> ADP + Acetyl phosphate (R00315, EC 2.7.2.1). Catalysed by acetate kinase: GIY23_08490.
- L-Glutamate => 2-Oxoglutarate. L-Glutamate + NAD+ + H2O <=> 2-Oxoglutarate + Ammonia + NADH + H+ (R00243, EC 1.4.1.2). Catalysed by glutamate dehydrogenase: GIY23_06110.
- Taurine => 5-L-Glutamyl-taurine. (5-L-Glutamyl)-peptide + Taurine <=> Peptide + 5-L-Glutamyl-taurine (R01687, EC 2.3.2.2). Catalysed by gamma-glutamyltranspeptidase / glutathione hydrolase: GIY23_00310, ggt (GIY23_09320).
- L-Alanine <=> Pyruvate. L-Alanine + NAD+ + H2O <=> Pyruvate + Ammonia + NADH + H+ (R00396, EC 1.4.1.1). Catalysed by alanine dehydrogenase: ald (GIY23_18435).
